Organism: Novimethylophilus kurashikiensis. Proteins placed by automatic annotation (unreviewed entries).

Sub-pathway: thiamine phosphate from 4-amino-2-methyl-5-diphosphomethylpyrimidine and 4-methyl-5-(2-phosphoethyl)-thiazole
Step 1 of 1: thiamine phosphate synthase (EC 2.5.1.3). Genes: thiE (NMK_1262, A0A2R5FAJ6)
  2-[(2R,5Z)-2-carboxy-4-methylthiazol-5(2H)-ylidene]ethyl phosphate + 4-amino-2-methyl-5-(diphosphooxymethyl)pyrimidine + 2 H(+) = thiamine phosphate + CO2 + diphosphate [RHEA:47844]
  2-(2-carboxy-4-methylthiazol-5-yl)ethyl phosphate + 4-amino-2-methyl-5-(diphosphooxymethyl)pyrimidine + 2 H(+) = thiamine phosphate + CO2 + diphosphate [RHEA:47848]
  4-methyl-5-(2-phosphooxyethyl)-thiazole + 4-amino-2-methyl-5-(diphosphooxymethyl)pyrimidine + H(+) = thiamine phosphate + diphosphate [RHEA:22328]

Sub-pathway: thiamine diphosphate from thiamine phosphate
Step 1 of 1: thiamine-phosphate kinase (EC 2.7.4.16). Genes: thiL (NMK_1739, A0A2R5F810)
  thiamine phosphate + ATP = thiamine diphosphate + ADP [RHEA:15913]

Not placed at a step:
Member: phosphomethylpyrimidine synthase (EC 4.1.99.17). Genes: thiC (NMK_3487, A0A2R5FDN0)
  5-amino-1-(5-phospho-beta-D-ribosyl)imidazole + S-adenosyl-L-methionine = 4-amino-2-methyl-5-(phosphooxymethyl)pyrimidine + CO + 5'-deoxyadenosine + formate + L-methionine + 3 H(+) [RHEA:24840]
Member: thiazole synthase (EC 2.8.1.10). Genes: thiG (NMK_1497, A0A2R5FBE1)
  [ThiS sulfur-carrier protein]-C-terminal-Gly-aminoethanethioate + 2-iminoacetate + 1-deoxy-D-xylulose 5-phosphate = [ThiS sulfur-carrier protein]-C-terminal Gly-Gly + 2-[(2R,5Z)-2-carboxy-4-methylthiazol-5(2H)-ylidene]ethyl phosphate + 2 H2O + H(+) [RHEA:26297]
Other members. Genes: thiD (NMK_1263, A0A2R5F5W7)

Pathway: thiamine diphosphate biosynthesis (cofactor biosynthesis) in Novimethylophilus kurashikiensis.
